Clusters of the STRING functional association network
Organism: Encephalitozoon cuniculi GB-M1

Aminopeptidase, and Cyanoamino acid metabolism: AMP11_ENCCU, AMPL_ENCCU, AMP12_ENCCU, Q8SRV2_ENCCU, Q8SS55_ENCCU, Q8SWD1_ENCCU
Synthesis of DNA: MCM7, RFC4, Q8SQN5_ENCCU, Q8SQP5_ENCCU, Q8SQX1_ENCCU, Q8SR23_ENCCU, Q8SR28_ENCCU, Q8SR32_ENCCU, Q8SR43_ENCCU, CDC7-2, CDC7-1, Q8SRD5_ENCCU, Q8SRF0_ENCCU, Q8SRK9_ENCCU, Q8SRS4_ENCCU, Q8SRT8_ENCCU, Q8SRV4_ENCCU, Q8SRV9_ENCCU, Q8SRW2_ENCCU, Q8SRX5_ENCCU, Q8SS42_ENCCU, Q8SS92_ENCCU, Q8SSE5_ENCCU, Q8SSG6_ENCCU, Q8SSI2_ENCCU, Q8STX4_ENCCU, Q8SU47_ENCCU, Q8SUE2_ENCCU, Q8SUU5_ENCCU, PSF2_ENCCU, Q8SV75_ENCCU, Q8SVH2_ENCCU, Q8SVM4_ENCCU, Q8SW22_ENCCU, Q8SWF0_ENCCU, Q8SWI7_ENCCU, RuvB
Assembly of the pre-replicative complex: MCM7, Q8SQX1_ENCCU, Q8SR28_ENCCU, CDC7-2, CDC7-1, Q8SRF0_ENCCU, Q8SRK9_ENCCU, Q8SRS4_ENCCU, Q8SRX5_ENCCU, Q8SS42_ENCCU, Q8SS92_ENCCU, Q8SSE5_ENCCU, Q8STX4_ENCCU, Q8SV75_ENCCU, Q8SVH2_ENCCU, Q8SW22_ENCCU
Assembly of the pre-replicative complex: MCM7, Q8SR28_ENCCU, Q8SRF0_ENCCU, Q8SRS4_ENCCU, Q8SRX5_ENCCU, Q8SS42_ENCCU, Q8SS92_ENCCU, Q8SSE5_ENCCU, Q8STX4_ENCCU, Q8SV75_ENCCU, Q8SW22_ENCCU
CDC6 association with the ORC:origin complex, and Regulation of chromosome organization: Q8SR28_ENCCU, Q8SS42_ENCCU, Q8SS92_ENCCU, Q8STX4_ENCCU, Q8SV75_ENCCU, Q8SW22_ENCCU
Mixed, incl. Cytoskeleton, and RHO GTPase cycle: Q8SQJ4_ENCCU, Q8SR52_ENCCU, Q8SRF8_ENCCU, TUB1, Q8SRZ5_ENCCU, Q8SS30_ENCCU, Y4A0_ENCCU, Q8SS75_ENCCU, Q8SS88_ENCCU, TUB2, Q8SSA7_ENCCU, Q8SSH9_ENCCU, Q8SSJ0_ENCCU, Q8SSM7_ENCCU, Q8STQ3_ENCCU, Q8STS4_ENCCU, Q8STU3_ENCCU, Q8STW7_ENCCU, Q8SU05_ENCCU, Q8SUA0_ENCCU, Z856_ENCCU, Q8SVA8_ENCCU, Y4E9_ENCCU, Q8SVZ2_ENCCU, Q8SW03_ENCCU, KIN1, Z379_ENCCU, ACT_ENCCU, Q8SWP2_ENCCU, SWP1
Mini-chromosome maintenance, conserved site: MCM7, Q8SRF0_ENCCU, Q8SRS4_ENCCU, Q8SRX5_ENCCU, Q8SSE5_ENCCU
Mixed, incl. Cytoskeleton, and Calponin homology domain: Q8SQJ4_ENCCU, Q8SR52_ENCCU, Q8SRF8_ENCCU, TUB1, Q8SRZ5_ENCCU, Q8SS30_ENCCU, Y4A0_ENCCU, Q8SS75_ENCCU, Q8SS88_ENCCU, TUB2, Q8SSA7_ENCCU, Q8SSH9_ENCCU, Q8SSJ0_ENCCU, Q8SSM7_ENCCU, Q8STQ3_ENCCU, Q8STU3_ENCCU, Q8STW7_ENCCU, Q8SUA0_ENCCU, Q8SVA8_ENCCU, Y4E9_ENCCU, Q8SVZ2_ENCCU, Q8SW03_ENCCU, KIN1, ACT_ENCCU, SWP1
Polymerase switching, and DNA polymerase complex: RFC4, Q8SQN5_ENCCU, Q8SQP5_ENCCU, Q8SR23_ENCCU, Q8SR32_ENCCU, Q8SR43_ENCCU, Q8SRD5_ENCCU, Q8SRT8_ENCCU, Q8SRV4_ENCCU, Q8SRV9_ENCCU, Q8SRW2_ENCCU, Q8SSG6_ENCCU, Q8SSI2_ENCCU, Q8SVM4_ENCCU
DNA replication initiation: Q8SR23_ENCCU, Q8SR32_ENCCU, Q8SRD5_ENCCU, Q8SRV4_ENCCU, Q8SRW2_ENCCU, Q8SVM4_ENCCU
Mixed, incl. Cytoskeleton, and EF-hand domain: Q8SQJ4_ENCCU, Q8SR52_ENCCU, Q8SRF8_ENCCU, TUB1, Q8SS30_ENCCU, Y4A0_ENCCU, Q8SS75_ENCCU, TUB2, Q8SSA7_ENCCU, Q8SSH9_ENCCU, Q8SSJ0_ENCCU, Q8SSM7_ENCCU, Q8STQ3_ENCCU, Q8STW7_ENCCU, Q8SUA0_ENCCU, Q8SVZ2_ENCCU, KIN1, ACT_ENCCU
DNA polymerase III, clamp loader complex, gamma/delta/delta subunit, C-terminal: RFC4, Q8SR43_ENCCU, Q8SRT8_ENCCU, Q8SRV9_ENCCU, Q8SSG6_ENCCU, Q8SSI2_ENCCU
Mixed, incl. Actin-binding, and RHO GTPases activate IQGAPs: Q8SQJ4_ENCCU, Y4A0_ENCCU, Q8SS75_ENCCU, Q8SSA7_ENCCU, Q8SSH9_ENCCU, Q8SSJ0_ENCCU, Q8STQ3_ENCCU, Q8STW7_ENCCU, Q8SUA0_ENCCU, Q8SVZ2_ENCCU, ACT_ENCCU
DNA repair: 3MG_ENCCU, Q8SQK2_ENCCU, Q8SQP6_ENCCU, Q8SQT2_ENCCU, Q8SQV0_ENCCU, Q8SQX0_ENCCU, Q8SQX4_ENCCU, Q8SR16_ENCCU, Q8SR26_ENCCU, Q8SR47_ENCCU, Q8SR55_ENCCU, UNG1, NTH1, Q8SRC4_ENCCU, Q8SRC6_ENCCU, Q8SRI7_ENCCU, RAD50, Q8SRN6_ENCCU, Q8SRS2_ENCCU, MRE11, Q8SS00_ENCCU, Q8SS31_ENCCU, FEN1, CHK1, Q8SSB0_ENCCU, Q8SSE3_ENCCU, MEC1, Q8SSE9_ENCCU, Rad2, Rad22, Q8SV31_ENCCU, Q8SV48_ENCCU, Q8SW97_ENCCU, Q8SWA0_ENCCU, Q8SWN9_ENCCU
DNA repair: Q8SQK2_ENCCU, Q8SQP6_ENCCU, Q8SQV0_ENCCU, Q8SQX0_ENCCU, Q8SQX4_ENCCU, Q8SR16_ENCCU, Q8SR26_ENCCU, Q8SR47_ENCCU, Q8SR55_ENCCU, Q8SRC6_ENCCU, Q8SRI7_ENCCU, RAD50, Q8SRS2_ENCCU, MRE11, Q8SS00_ENCCU, Q8SS31_ENCCU, CHK1, Q8SSB0_ENCCU, MEC1, Q8SSE9_ENCCU, Rad2, Rad22, Q8SV31_ENCCU, Q8SW97_ENCCU, Q8SWA0_ENCCU, Q8SWN9_ENCCU
Homologous recombination, and Mismatch repair: Q8SQK2_ENCCU, Q8SQV0_ENCCU, Q8SQX0_ENCCU, Q8SQX4_ENCCU, Q8SR47_ENCCU, Q8SR55_ENCCU, Q8SRI7_ENCCU, RAD50, Q8SRS2_ENCCU, MRE11, Q8SS00_ENCCU, Q8SS31_ENCCU, CHK1, Q8SSB0_ENCCU, MEC1, Q8SSE9_ENCCU, Rad22, Q8SW97_ENCCU, Q8SWA0_ENCCU
Homologous recombination, and G2/M DNA damage checkpoint: Q8SQK2_ENCCU, Q8SQX0_ENCCU, Q8SR55_ENCCU, Q8SRI7_ENCCU, RAD50, Q8SRS2_ENCCU, MRE11, Q8SS31_ENCCU, CHK1, MEC1, Q8SSE9_ENCCU, Rad22, Q8SW97_ENCCU, Q8SWA0_ENCCU
Actin-binding, and EF-hand domain: Q8SQJ4_ENCCU, Y4A0_ENCCU, Q8SS75_ENCCU, Q8STQ3_ENCCU, Q8STW7_ENCCU, ACT_ENCCU
Homologous recombination: Q8SQK2_ENCCU, Q8SQX0_ENCCU, Q8SR55_ENCCU, Q8SRI7_ENCCU, Q8SRS2_ENCCU, Q8SS31_ENCCU, Rad22, Q8SW97_ENCCU
Mismatch repair: Q8SQV0_ENCCU, Q8SQX4_ENCCU, Q8SR47_ENCCU, Q8SS00_ENCCU, Q8SSB0_ENCCU
Damaged DNA binding, and Dual Incision in GG-NER: Q8SQP6_ENCCU, Q8SR16_ENCCU, Q8SR26_ENCCU, Q8SRC6_ENCCU, Rad2, Q8SWN9_ENCCU
Base excision repair: Q8SQT2_ENCCU, UNG1, NTH1, Q8SRC4_ENCCU, Q8SRN6_ENCCU, FEN1, Q8SSE3_ENCCU
Mixed, incl. Mitotic Prometaphase, and Cell cycle - yeast: ECU07_1395, Q8SQJ6_ENCCU, NUF2, Q8SQQ9_ENCCU, Q8SQR0_ENCCU, Q8SQR1_ENCCU, Q8SQV4_ENCCU, Q8SQY6_ENCCU, Q8SR35_ENCCU, CDC28, Q8SR94_ENCCU, Q8SRD0_ENCCU, Q8SRD6_ENCCU, Q8SRF2_ENCCU, Y823_ENCCU, Q8SRK4_ENCCU, Q8SRL3_ENCCU, IPL1, Q8SRL6_ENCCU, Q8SRT6_ENCCU, Q8SS10_ENCCU, Q8SS21_ENCCU, Q8SS38_ENCCU, Q8SS63_ENCCU, Q8SSE2_ENCCU, Y255_ENCCU, MPS1, Q8SSJ3_ENCCU, Q8SSJ9_ENCCU, Q8STP6_ENCCU, Q8STR3_ENCCU, Q8STR4_ENCCU, Q8STZ9_ENCCU, Q8SU30_ENCCU, Q8SUD1_ENCCU, Q8SUD6_ENCCU, NDC80, Q8SUJ5_ENCCU, Q8SV73_ENCCU, Q8SVD8_ENCCU, Q8SVJ1_ENCCU, Q8SVK6_ENCCU, Q8SVM0_ENCCU, Q8SVR5_ENCCU, Q8SVU1_ENCCU, Q8SVU9_ENCCU, Q8SVZ6_ENCCU, Q8SWA2_ENCCU, Q8SWC6_ENCCU, Q8SWK0_ENCCU, CDC5
Chromosome segregation, and Kinesin motor domain: Q8SQJ6_ENCCU, NUF2, Q8SQQ9_ENCCU, Q8SQR0_ENCCU, Q8SQY6_ENCCU, Q8SRD6_ENCCU, Q8SRK4_ENCCU, Q8SRL3_ENCCU, IPL1, Q8SRL6_ENCCU, Q8SS10_ENCCU, Q8SS38_ENCCU, Q8SS63_ENCCU, Q8SSE2_ENCCU, Y255_ENCCU, MPS1, Q8SSJ9_ENCCU, Q8STP6_ENCCU, Q8SU30_ENCCU, NDC80, Q8SUJ5_ENCCU, Q8SVK6_ENCCU, Q8SVM0_ENCCU, Q8SVR5_ENCCU, Q8SVU1_ENCCU, Q8SWA2_ENCCU
Chromosome segregation, and TOPRIM domain: NUF2, Q8SRD6_ENCCU, Q8SRK4_ENCCU, IPL1, Q8SS63_ENCCU, Q8SSE2_ENCCU, MPS1, Q8SSJ9_ENCCU, Q8SU30_ENCCU, NDC80, Q8SVK6_ENCCU, Q8SWA2_ENCCU
Condensation of Prometaphase Chromosomes: Q8SRD6_ENCCU, Q8SRK4_ENCCU, Q8SSE2_ENCCU, Q8SSJ9_ENCCU, Q8SWA2_ENCCU
SUMOylation of DNA damage response and repair proteins, and Cysteine-type endopeptidase activity: Q8SQJ6_ENCCU, Q8SQR0_ENCCU, Q8SRL3_ENCCU, Q8SRL6_ENCCU, Q8SS38_ENCCU, Y255_ENCCU, Q8STP6_ENCCU, Q8SUJ5_ENCCU, Q8SVR5_ENCCU, Q8SVU1_ENCCU
P-loop containing region of AAA domain, and Cysteine-type endopeptidase activity: Q8SQJ6_ENCCU, Q8SRL6_ENCCU, Q8SS38_ENCCU, Q8SVR5_ENCCU, Q8SVU1_ENCCU
RHO GTPases activate IQGAPs, and AGC-kinase, C-terminal: Q8SSA7_ENCCU, Q8SSH9_ENCCU, Q8SSJ0_ENCCU, Q8SUA0_ENCCU, Q8SVZ2_ENCCU
Mixed, incl. Cell division, and Mitotic Spindle Checkpoint: ECU07_1395, Q8SQR1_ENCCU, Q8SQV4_ENCCU, Q8SR35_ENCCU, CDC28, Q8SR94_ENCCU, Q8SRD0_ENCCU, Q8SRF2_ENCCU, Y823_ENCCU, Q8SRT6_ENCCU, Q8SS21_ENCCU, Q8SSJ3_ENCCU, Q8STR3_ENCCU, Q8STR4_ENCCU, Q8STZ9_ENCCU, Q8SUD1_ENCCU, Q8SUD6_ENCCU, Q8SV73_ENCCU, Q8SVD8_ENCCU, Q8SVJ1_ENCCU, Q8SVU9_ENCCU, Q8SVZ6_ENCCU, Q8SWC6_ENCCU, Q8SWK0_ENCCU, CDC5
Cell cycle - yeast, and Polo-like kinase mediated events: ECU07_1395, Q8SQR1_ENCCU, Q8SQV4_ENCCU, CDC28, Q8SR94_ENCCU, Q8SRF2_ENCCU, Y823_ENCCU, Q8SRT6_ENCCU, Q8SS21_ENCCU, Q8STR3_ENCCU, Q8STR4_ENCCU, Q8SUD1_ENCCU, Q8SV73_ENCCU, Q8SVJ1_ENCCU, Q8SVU9_ENCCU, Q8SVZ6_ENCCU, CDC5
Ubiquitin mediated proteolysis, and Cyclin: ECU07_1395, Q8SQR1_ENCCU, Q8SQV4_ENCCU, CDC28, Q8SRF2_ENCCU, Q8SRT6_ENCCU, Q8SS21_ENCCU, Q8STR3_ENCCU, Q8SUD1_ENCCU, Q8SV73_ENCCU, Q8SVJ1_ENCCU, Q8SVZ6_ENCCU
Anaphase-promoting complex, and Tetratricopeptide repeats: ECU07_1395, Q8SQV4_ENCCU, Q8SRT6_ENCCU, Q8SUD1_ENCCU, Q8SV73_ENCCU, Q8SVJ1_ENCCU
Cyclin, and The WD repeat Cdc20/Fizzy family: CDC28, Q8SRF2_ENCCU, Q8SS21_ENCCU, Q8STR3_ENCCU, Q8SVZ6_ENCCU
Polo-like kinase mediated events, and Cyclin-dependent protein kinase activity: Q8SR94_ENCCU, Y823_ENCCU, Q8STR4_ENCCU, Q8SVU9_ENCCU, CDC5
Mitotic Spindle Checkpoint, and HSP20-like chaperone: Q8SR35_ENCCU, Q8SRD0_ENCCU, Q8SSJ3_ENCCU, Q8STZ9_ENCCU, Q8SUD6_ENCCU, Q8SVD8_ENCCU, Q8SWC6_ENCCU, Q8SWK0_ENCCU
Mixed, incl. Chromatin assembly, and Formation of Senescence-Associated Heterochromatin Foci (SAHF): Y121_ENCCU, Q8SRA5_ENCCU, ASF1, Q8SSG4_ENCCU, Q8SU82_ENCCU, Q8SWL0_ENCCU
DNA-directed RNA polymerase, and RNA Polymerase II Transcription Elongation: RPB9, Q8SQY2_ENCCU, Q8SQY8_ENCCU, RPB2, Q8SR78_ENCCU, Q8SR92_ENCCU, Q8SRA1_ENCCU, Q8SRC1_ENCCU, Q8SRC5_ENCCU, Q8SRD3_ENCCU, Q8SRE9_ENCCU, Q8SRG5_ENCCU, Q8SRG7_ENCCU, Q8SRJ1_ENCCU, Q8SRJ3_ENCCU, Q8SRJ5_ENCCU, Q8SRM3_ENCCU, Q8SRR5_ENCCU, RPB10, Q8SRV8_ENCCU, Q8SRY7_ENCCU, Q8SS03_ENCCU, Q8SS15_ENCCU, Q8SS71_ENCCU, Q8SSB3_ENCCU, Q8SSB7_ENCCU, RPB1, Q8SSL9_ENCCU, Q8ST28_ENCCU, Q8STL7_ENCCU, ELOF1_ENCCU, Q8STX1_ENCCU, Q8STZ8_ENCCU, Q8SUJ7_ENCCU, Q8SUS7_ENCCU, FCP1, Q8SV89_ENCCU, Q8SW26_ENCCU, Q8SW60_ENCCU, Q8SWF3_ENCCU
RNA Polymerase II Transcription Elongation: RPB9, RPB2, Q8SR92_ENCCU, Q8SRC5_ENCCU, Q8SRE9_ENCCU, Q8SRG5_ENCCU, Q8SRG7_ENCCU, Q8SRJ1_ENCCU, Q8SRR5_ENCCU, RPB10, Q8SS03_ENCCU, Q8SS71_ENCCU, RPB1, Q8STL7_ENCCU, Q8STZ8_ENCCU, Q8SUS7_ENCCU, FCP1, Q8SV89_ENCCU, Q8SW60_ENCCU, Q8SWF3_ENCCU
Formation of the Early Elongation Complex: RPB9, RPB2, Q8SR92_ENCCU, Q8SRC5_ENCCU, Q8SRE9_ENCCU, Q8SRG5_ENCCU, Q8SRG7_ENCCU, Q8SRR5_ENCCU, RPB10, Q8SS03_ENCCU, Q8SS71_ENCCU, RPB1, Q8STZ8_ENCCU, Q8SUS7_ENCCU, FCP1
